# Vesicle trafficking > post-Golgi trafficking > vesicle tethering > TRAPP-II complex-specific components

Organism: Triticum aestivum
Source: MapMan bin assignment (PLAZA 5.0)

Vesicle trafficking > post-Golgi trafficking > vesicle tethering > TRAPP-II complex-specific components > component TRS120/VAN4 (3):
LOC123053810, LOC123189682, LOC123045945

Vesicle trafficking > post-Golgi trafficking > vesicle tethering > TRAPP-II complex-specific components > component TRS130/CLUB (3):
- LOC123102599 (trafficking protein particle complex II-specific subunit 130 homolog)
- LOC123110796 (trafficking protein particle complex II-specific subunit 130 homolog)
- LOC123119782 (trafficking protein particle complex II-specific subunit 130 homolog)

Vesicle trafficking > post-Golgi trafficking > vesicle tethering > TRAPP-II complex-specific components > component TRAPPC2L (3):
- LOC123122412 (trafficking protein particle complex subunit 2-like protein)
- LOC123112896 (trafficking protein particle complex subunit 2-like protein)
- LOC123104630 (trafficking protein particle complex subunit 2-like protein)

Vesicle trafficking > post-Golgi trafficking > vesicle tethering > TRAPP-II complex-specific components > component TRAPPC13 (3):
LOC123181238 LOC123122850 LOC123047365

Vesicle trafficking > post-Golgi trafficking > vesicle tethering > TRAPP-II complex-specific components > plant-specific component TRIPP (3):
LOC123084913, LOC123093179, LOC123098447

Identifier: 22.3.4.6
Parent bin: Vesicle trafficking > post-Golgi trafficking > vesicle tethering
Child terms with annotated genes: Vesicle trafficking > post-Golgi trafficking > vesicle tethering > TRAPP-II complex-specific components > component TRS120/VAN4 (3); Vesicle trafficking > post-Golgi trafficking > vesicle tethering > TRAPP-II complex-specific components > component TRS130/CLUB (3); Vesicle trafficking > post-Golgi trafficking > vesicle tethering > TRAPP-II complex-specific components > component TRAPPC2L (3); Vesicle trafficking > post-Golgi trafficking > vesicle tethering > TRAPP-II complex-specific components > component TRAPPC13 (3); Vesicle trafficking > post-Golgi trafficking > vesicle tethering > TRAPP-II complex-specific components > plant-specific component TRIPP (3)
